2 > 2 > 1 > 4
Solanum tuberosum, MapMan bin assignment (Mercator4 v7, UniTato)

Identifier: 2.2.1.4
Parent bin: Cellular respiration > pyruvate oxidation > mitochondrial pyruvate dehydrogenase complex
Child terms with annotated genes: 2 > 2 > 1 > 4 > 1 (2)

2 > 2 > 1 > 4 > 1 (2):
- Soltu.DM.12G002000
- Soltu.DM.01G017690
